A KEGG organism pathway
Organism: Desulfohalobium retbaense (Prokaryotes > Bacteria > Thermodesulfobacteriota > Desulfohalobium)
Projected from a reference pathway through KEGG orthologs, so not all of it need apply to this organism.

Reactions
- Hydroxylamine => Nitrite. Hydroxylamine + H2O + 4 Ferricytochrome c <=> Nitrite + 4 Ferrocytochrome c + 5 H+ (R10164, EC 1.7.2.6). Catalysed by hydroxylamine dehydrogenase: Dret_1248, Dret_2383.
- Ammonia => L-Glutamine. ATP + L-Glutamate + Ammonia <=> ADP + Orthophosphate + L-Glutamine (R00253, EC 6.3.1.2). Catalysed by glutamine synthetase: Dret_2389.
- L-Glutamate <=> Ammonia. L-Glutamate + NAD+ + H2O <=> 2-Oxoglutarate + Ammonia + NADH + H+ (R00243, EC 1.4.1.2). Catalysed by glutamate dehydrogenase: Dret_0171.
- L-Glutamate <=> Ammonia. L-Glutamate + NADP+ + H2O <=> 2-Oxoglutarate + Ammonia + NADPH + H+ (R00248, EC 1.4.1.13). Catalysed by glutamate synthase (NADPH) large chain: Dret_0232, Dret_1376; glutamate synthase (NADPH) small chain: Dret_0313.
- L-Glutamine => L-Glutamate. 2 L-Glutamate + NADP+ <=> L-Glutamine + 2-Oxoglutarate + NADPH + H+ (R00114, EC 1.4.1.13). Catalysed by glutamate synthase (NADPH) large chain: Dret_0232, Dret_1376; glutamate synthase (NADPH) small chain: Dret_0313.
- Hydroxylamine => Ammonia. Ammonia + NAD+ + H2O <=> Hydroxylamine + NADH + H+ (R00143, EC 1.7.99.1). Catalysed by hydroxylamine reductase: Dret_2386.
- 2-Nitropropane => Nitrite. Ethylnitronate + Oxygen + Reduced FMN <=> Acetaldehyde + Nitrite + FMN + H2O (R00025, EC 1.13.12.16). Catalysed by nitronate monooxygenase: Dret_1851.

Compounds on the reference map, across all species
Oxygen; CO2; Ammonia; L-Glutamate; Formate; L-Glutamine; Nitrite; Carbamoyl phosphate; Hydroxylamine; Nitrate; HCO3-; Formamide; Nitric oxide; Nitrogen; Nitrile; Nitrous oxide; Cyanate; Carbamate; Hydrazine; Nitroalkane

This pathway is Nitrogen metabolism - Desulfohalobium retbaense.
KEGG pathway drt00910
Class: Metabolism > Energy metabolism

The biological process of the nitrogen cycle is a complex interplay among different microorganisms catalyzing different reactions, where nitrogen is found in various oxidation states ranging from +5 in nitrate to -3 in ammonia. The core nitrogen cycle involves four reduction pathways and two oxidation pathways. Nitrogen fixation is the process of reducing atmospheric molecular nitrogen to ammonia, a biologically useful reduced form incorporated into amino acids and other vital compounds. The ability of fixing atmospheric nitrogen by the nitrogenase enzyme complex is present in restricted prokaryotes (diazotrophs). The other reduction pathways are assimilatory nitrate reduction and dissimilatory nitrate reduction both for conversion to ammonia, and denitrification. Denitrification is a respiration in which nitrate or nitrite is reduced as a terminal electron acceptor under low oxygen or anoxic conditions, producing gaseous nitrogen compounds (N2, NO and N2O) to the atmosphere. The two oxidation pathways are nitrification and anaerobic ammonium oxidation (anammox). Nitrification is the oxidation of ammonia (NH3) with oxygen into nitrite followed by the oxidation of nitrite into nitrate. The first step is performed by ammonia-oxidizing microorganisms (e.g., Nitrosomonas and Nitrosococcus) and the second step by nitrite-oxidizing microorganisms (e.g., Nitrobacter). Anammox is a biochemical process of oxidizing ammonium (NH4+) into dinitrogen gas (N2) using nitrite as an electron acceptor. It occurs in the anammoxosome, a membrane bound compartment inside the cytoplasm, of anammox bacteria (e.g., Planctomycetes).

Related pathways
- Arginine biosynthesis; Alanine, aspartate and glutamate metabolism; Cyanoamino acid metabolism; Glyoxylate and dicarboxylate metabolism; Methane metabolism; Other carbon fixation pathways
